Pathway: Nicotinate and nicotinamide metabolism - Thiothrix subterranea
KEGG pathway tsb00760
Organism: Thiothrix subterranea (Prokaryotes > Bacteria > other Gammaproteobacteria > Thiothrix)
Projected from a reference pathway through KEGG orthologs, so not all of it need apply to this organism.
Class: Metabolism > Metabolism of cofactors and vitamins

[NAD biosynthesis, aspartate => quinolinate => NAD (module M00115, complete in this genome)]
(1) L-Aspartate => Iminoaspartate. L-Aspartate + Oxygen <=> Iminoaspartate + Hydrogen peroxide (R00481, EC 1.4.3.16). Catalysed by L-aspartate oxidase: nadB (HMY34_16205).
(2) Iminoaspartate => Quinolinate. Quinolinate + 2 H2O + Orthophosphate <=> Iminoaspartate + Glycerone phosphate (R04292, EC 2.5.1.72). Catalysed by quinolinate synthase: HMY34_08310, nadA (HMY34_08510).
(3) Quinolinate => Nicotinate D-ribonucleotide. Nicotinate D-ribonucleotide + Diphosphate + CO2 <=> Quinolinate + 5-Phospho-alpha-D-ribose 1-diphosphate (R03348, EC 2.4.2.19). Catalysed by nicotinate-nucleotide pyrophosphorylase (carboxylating): HMY34_06890.
(4) Nicotinate D-ribonucleotide <=> Deamino-NAD+. ATP + Nicotinate D-ribonucleotide <=> Diphosphate + Deamino-NAD+ (R03005, EC 2.7.7.1, 2.7.7.18). Catalysed by nicotinate-nucleotide adenylyltransferase: nadD (HMY34_17545); bifunctional NMN adenylyltransferase/nudix hydrolase: HMY34_10800.
(5) Deamino-NAD+ => NAD+. ATP + Deamino-NAD+ + L-Glutamine + H2O <=> AMP + Diphosphate + NAD+ + L-Glutamate (R00257, EC 6.3.5.1). Catalysed by NAD+ synthase (glutamine-hydrolysing): HMY34_14500.

[Further reactions]
Succinate semialdehyde => Succinate. Succinate semialdehyde + NAD+ + H2O <=> Succinate + NADH + H+ (R00713, EC 1.2.1.16). Catalysed by succinate-semialdehyde dehydrogenase / glutarate-semialdehyde dehydrogenase: HMY34_03490.
Succinate semialdehyde => Succinate. Succinate semialdehyde + NADP+ + H2O <=> Succinate + NADPH + H+ (R00714, EC 1.2.1.16, 1.2.1.79). Catalysed by succinate-semialdehyde dehydrogenase / glutarate-semialdehyde dehydrogenase: HMY34_03490.
Nicotinate D-ribonucleotide => Nicotinate D-ribonucleoside. Nicotinate D-ribonucleotide + H2O <=> Nicotinate D-ribonucleoside + Orthophosphate (R03346, EC 3.1.3.5). Catalysed by 5'/3'-nucleotidase: surE (HMY34_06970); 5'-nucleotidase / UDP-sugar diphosphatase: nadN (HMY34_17965).
Deamino-NAD+ => Nicotinate D-ribonucleotide. Deamino-NAD+ + H2O <=> AMP + Nicotinate D-ribonucleotide (R03004, EC 3.6.1.9). Catalysed by nucleoside triphosphate diphosphatase: mazG (HMY34_09495).
NAD+ => Nicotinamide D-ribonucleotide. NAD+ + H2O <=> AMP + Nicotinamide D-ribonucleotide (R00103, EC 3.6.1.9). Catalysed by nucleoside triphosphate diphosphatase: mazG.
Nicotinamide D-ribonucleotide <=> NAD+. ATP + Nicotinamide D-ribonucleotide <=> Diphosphate + NAD+ (R00137, EC 2.7.7.1, 2.7.7.18). Catalysed by nicotinate-nucleotide adenylyltransferase: nadD; bifunctional NMN adenylyltransferase/nudix hydrolase: HMY34_10800.
NAD+ => NADP+. ATP + NAD+ <=> ADP + NADP+ (R00104, EC 2.7.1.23). Catalysed by NAD+ kinase: HMY34_18845.
NAD+ => Nicotinamide. NAD+ + Histone N6-acetyl-L-lysine + H2O <=> Nicotinamide + Histone-L-lysine + O-Acetyl-ADP-ribose + H+ (R10633, EC 2.3.1.286). Catalysed by NAD-dependent protein deacetylase/lipoamidase: cobB (HMY34_04655).
NAD+ => Nicotinamide. NAD+ + Protein N6-acetyl-L-lysine + H2O <=> Nicotinamide + Protein lysine + O-Acetyl-ADP-ribose + H+ (R10634, EC 2.3.1.286). Catalysed by NAD-dependent protein deacetylase/lipoamidase: cobB.
NAD+ <=> NADP+. NADPH + NAD+ + H+ <=> NADP+ + NADH + H+ (R13176, EC 7.1.1.1). Catalysed by proton-translocating NAD(P)+ transhydrogenase subunit alpha: HMY34_09475, HMY34_09480; proton-translocating NAD(P)+ transhydrogenase subunit beta: HMY34_09470.
Nicotinamide D-ribonucleotide <=> Nicotinamide. Nicotinamide D-ribonucleotide + Diphosphate <=> Nicotinamide + 5-Phospho-alpha-D-ribose 1-diphosphate (R01271, EC 2.4.2.12). Catalysed by nicotinamide phosphoribosyltransferase: HMY34_10795.
Nicotinamide D-ribonucleotide => Nicotinate D-ribonucleotide. Nicotinamide D-ribonucleotide + H2O <=> Nicotinate D-ribonucleotide + Ammonia (R02322, EC 3.5.1.42). Catalysed by nicotinamide-nucleotide amidase: pncC (HMY34_02590).
Nicotinamide D-ribonucleotide => Nicotinamide-beta-riboside. Nicotinamide D-ribonucleotide + H2O <=> Nicotinamide-beta-riboside + Orthophosphate (R02323, EC 3.1.3.5). Catalysed by 5'/3'-nucleotidase: surE; 5'-nucleotidase / UDP-sugar diphosphatase: nadN.

[Modules complete in this genome]
NAD biosynthesis, aspartate => quinolinate => NAD (M00115)
